EMBL GEMs Gimesia maris DSM 8797: Transport, Outer Membrane Porin
Organism: Gimesia maris DSM 8797
24 reactions and 1 gene.
The model file names no subsystems; reactions are grouped by the subsystem or pathway that their identifiers have in BiGG, VMH, KEGG or MetaCyc, so a group may be only a fragment of its pathway.

reaction | equation | compartment | EC | gene rule | PMID
3hoxpactex: 3 hydroxyphenylacetic acid transport via diffusion extracellular to periplasm | 3 Hydroxyphenylacetic acid [extracellular space] ⇌ 3 Hydroxyphenylacetic acid [periplasm] | several | - | GmarT_RS10110 [WP_002649756_1] | -
3PEPTtex: LalaDgluMdap (tripeptide) transport via diffusion (extracellular to periplasm) | L-alanine-D-glutamate-meso-2,6-diaminoheptanedioate [extracellular space] ⇌ L-alanine-D-glutamate-meso-2,6-diaminoheptanedioate [periplasm] | several | - | - | -
ACMUMtex: N-acetylmuramate transport via diffusion (extracellular to periplasm) | N-Acetylmuramate [extracellular space] → N-Acetylmuramate [periplasm] | several | - | - | -
AGMtex: Agmatine transport via diffusion (extracellular to periplasm) | Agmatine [extracellular space] ⇌ Agmatine [periplasm] | several | - | - | -
ALAALAtex: D-alanyl-D-alanine (DalaDala) transport via diffusion (extracellular to periplasm) | D-Alanyl-D-alanine [extracellular space] ⇌ D-Alanyl-D-alanine [periplasm] | several | - | - | -
ANHGMtex: GlcNAc-anhMurNAc transport via diffusion (extracellular to periplasm) | N-Acetyl-D-glucosamine(anhydrous)N-Acetylmuramic acid [extracellular space] ⇌ N-Acetyl-D-glucosamine(anhydrous)N-Acetylmuramic acid [periplasm] | several | - | - | -
ASPtex: L-aspartate transport via diffusion (extracellular to periplasm) | L-Aspartate [extracellular space] ⇌ L-Aspartate [periplasm] | several | - | - | -
BUTtex: Butyrate transport via diffusion (extracellular to periplasm) | Butyrate (n-C4:0) [extracellular space] ⇌ Butyrate (n-C4:0) [periplasm] | several | - | - | -
CA2tex: Calcium (Ca+2) transport via diffusion (extracellular to periplasm) | Calcium [extracellular space] ⇌ Calcium [periplasm] | several | 3.6.3.8 | - | -
CLtex: Chloride (Cl-1) transport via diffusion (extracellular to periplasm) | Chloride [extracellular space] ⇌ Chloride [periplasm] | several | - | - | -
DARBtex: D-arabinose transport via diffusion (extracellular to periplasm) | D Arabinose [extracellular space] ⇌ D Arabinose [periplasm] | several | - | GmarT_RS10110 [WP_002649756_1] | -
FOAMtex: Formamide transport via diffusion extracellular to periplasm | Formamide [extracellular space] ⇌ Formamide [periplasm] | several | - | - | -
G1Ptex: D-glucose 1-phosphate transport via diffusion | D-Glucose 1-phosphate [extracellular space] ⇌ D-Glucose 1-phosphate [periplasm] | several | - | - | -
G3PEtex: Glycero-3-phosphoethanolamine transport via diffusion (extracellular to periplasm) | Sn-Glycero-3-phosphoethanolamine [extracellular space] ⇌ Sn-Glycero-3-phosphoethanolamine [periplasm] | several | - | - | -
GAL1Ptex: D-galactose 1-phosphate transport via diffusion (extracellular to periplasm) | Alpha-D-Galactose 1-phosphate [extracellular space] ⇌ Alpha-D-Galactose 1-phosphate [periplasm] | several | - | - | -
GALtex: D-galactose transport via diffusion (extracellular to periplasm) | D-Galactose [extracellular space] ⇌ D-Galactose [periplasm] | several | - | - | -
GLYBtex: Glycine betaine transport via diffusion (extracellular to periplasm) | Glycine betaine [extracellular space] ⇌ Glycine betaine [periplasm] | several | - | - | -
GTHRDtex: Glutathione transport via diffusion (extracellular to periplasm) | Reduced glutathione [extracellular space] ⇌ Reduced glutathione [periplasm] | several | - | - | -
H2Otex: H2O transport via diffusion (extracellular to periplasm) | H2O [extracellular space] ⇌ H2O [periplasm] | several | - | none (spontaneous) | -
INSTtex: Inositol transport via diffusion (extracellular to periplasm) | Myo-Inositol [extracellular space] ⇌ Myo-Inositol [periplasm] | several | - | - | -
MG2tex: Magnesium (Mg+2) transport via diffusion (extracellular to periplasm) | Magnesium [extracellular space] ⇌ Magnesium [periplasm] | several | - | - | -
NH4tex: Ammonia transport via diffusion (extracellular to periplasm) | Ammonium [extracellular space] ⇌ Ammonium [periplasm] | several | - | none (spontaneous) | -
NO2tex: Nitrite transport via diffusion (extracellular to periplasm) | Nitrite [extracellular space] ⇌ Nitrite [periplasm] | several | - | - | -
RIBtex: Ribose transport via diffusion (extracellular to periplasm) | D-Ribose [extracellular space] ⇌ D-Ribose [periplasm] | several | - | - | -